Cytoskeleton organisation > microtubular network > Kinesin microtubule-based motor protein activities > motor protein (Kinesin-8)
Spirodela polyrhiza, MapMan bin assignment (PLAZA 5.0)

Identifier: 20.1.3.7
Parent bin: Cytoskeleton organisation > microtubular network > Kinesin microtubule-based motor protein activities

Genes assigned to this bin (2):
- Spipo8G0058800
- Spipo2G0106500
